DNA replication in Aquiluna borgnonia

Class: Genetic information processing. Proteins placed by automatic annotation (unreviewed entries).

Member: ribonucleoside-diphosphate reductase (EC 1.17.4.1). Genes: nrdF (HRU87_06065, A0A7D4PXX1), nrdE (HRU87_06060, A0A7D4Q5J4)
  a 2'-deoxyribonucleoside 5'-diphosphate + [thioredoxin]-disulfide + H2O = a ribonucleoside 5'-diphosphate + [thioredoxin]-dithiol [RHEA:23252]
